Protein biosynthesis > cytosolic ribosome > large subunit (LSU) > LSU proteome component > RPL29 component
Arabidopsis thaliana, MapMan bin assignment (Mercator4 X4, Ensembl Plants 39)

Identifier: 17.1.1.1.30
Parent bin: Protein biosynthesis > cytosolic ribosome > large subunit (LSU) > LSU proteome component

Genes assigned to this bin (2):
- AT3G06680 (Ribosomal L29e protein family)
- AT3G06700 (Ribosomal L29e protein family)
